Hydrogen sulfide biosynthesis in Aspergillus coremiiformis

Class: Sulfur metabolism. Proteins placed by automatic annotation (unreviewed entries).

Sub-pathway: sulfite from sulfate
Step 1 of 3: sulfate adenylyltransferase (EC 2.7.7.4); adenylyl-sulfate kinase (EC 2.7.1.25). Genes: MET3 (BDV28DRAFT_135707, A0A5N6Z3B2)
  sulfate + ATP + H(+) = adenosine 5'-phosphosulfate + diphosphate [RHEA:18133]
  adenosine 5'-phosphosulfate + ATP = 3'-phosphoadenylyl sulfate + ADP + H(+) [RHEA:24152]
Step 2 of 3: adenylyl-sulfate kinase (EC 2.7.1.25). Genes: BDV28DRAFT_34865 (A0A5N6ZD70)
  adenosine 5'-phosphosulfate + ATP = 3'-phosphoadenylyl sulfate + ADP + H(+) [RHEA:24152]
